D-tagatose 6-phosphate degradation in Sutcliffiella cohnii

Class: Carbohydrate metabolism. Proteins placed by automatic annotation (unreviewed entries).

Sub-pathway: D-glyceraldehyde 3-phosphate and glycerone phosphate from D-tagatose 6-phosphate
Step 1 of 2: tagatose-6-phosphate kinase (EC 2.7.1.144). Genes: BC6307_09610 (A0A223KPY5)
  D-tagatofuranose 6-phosphate + ATP = D-tagatofuranose 1,6-bisphosphate + ADP + H(+) [RHEA:12420]
